Pathway: Retinol metabolism - Takifugu rubripes (torafugu)
KEGG pathway tru00830
Organism: Takifugu rubripes (torafugu) (Eukaryotes > Animals > Fishes > other Teleostei)
The steps and any description are KEGG's general ones. This genome's genes are matched to them by orthology.
Class: Metabolism > Metabolism of cofactors and vitamins

## Reactions
- beta-Carotene => Retinal. beta-Carotene + Oxygen <=> 2 Retinal (R00032, EC 1.13.11.63). Catalysed by beta-carotene 15,15'-dioxygenase: bco1l (101076274), 101078539.
- Retinal => Retinoate. Retinal + NAD+ + H2O <=> Retinoate + NADH + H+ (R02123, EC 1.2.1.36). Catalysed by retinal dehydrogenase: raldh3 (100294697), aldh1a3 (115246414), aldh1a2 (613232).
- Retinoate => all-trans-Retinoyl-beta-glucuronide. Retinoate + UDP-glucuronate <=> all-trans-Retinoyl-beta-glucuronide + UDP (R02902, EC 2.4.1.17). Catalysed by glucuronosyltransferase: 101063771, 101068092, 101071697, ugt5d1 (101076061), 101076537, ugt5g1 (101076616), 101078215, 101078725, 101078758, ugt1a1 (101079875), 101079977, 105418373, 115250820, 115252147, 115252165, 115252173.
- Retinoate => all-trans-18-Hydroxyretinoic acid. Retinoate + [Reduced NADPH---hemoprotein reductase] + Oxygen <=> all-trans-18-Hydroxyretinoic acid + [Oxidized NADPH---hemoprotein reductase] + H2O (R08390, EC 1.14.14.1, 1.14.14.-). Catalysed by cytochrome P450 family 3 subfamily A: 101067951, 101069124, 101075886, 101076110, 115246460; cytochrome P450 family 26 subfamily A: cyp26a1 (101063989); cytochrome P450 family 26 subfamily B: cyp26b1 (101076120); cytochrome P450 family 26 subfamily C: cyp26c1 (101072612).
- Retinoate => all-trans-5,6-Epoxyretinoic acid. Retinoate + NADPH + H+ + Oxygen <=> all-trans-5,6-Epoxyretinoic acid + NADP+ + H2O (R08391, EC 1.14.14.1). Catalysed by cytochrome P450 family 3 subfamily A: 101067951, 101069124, 101075886, 101076110, 115246460.
- Retinoate => all-trans-4-Hydroxyretinoic acid. Retinoate + [Reduced NADPH---hemoprotein reductase] + Oxygen <=> all-trans-4-Hydroxyretinoic acid + [Oxidized NADPH---hemoprotein reductase] + H2O (R08392, EC 1.14.14.1, 1.14.14.-). Catalysed by cytochrome P450 family 3 subfamily A: 101067951, 101069124, 101075886, 101076110, 115246460; cytochrome P450 family 26 subfamily A: cyp26a1; cytochrome P450 family 26 subfamily B: cyp26b1; cytochrome P450 family 26 subfamily C: cyp26c1.
- Retinal => Retinoate. Retinal + Oxygen + H2O <=> Retinoate + Hydrogen peroxide (R02125, EC 1.2.3.1). Catalysed by aldehyde oxidase: aox6 (101069055).
- 11-cis-Retinal <=> 11-cis-Retinol. 11-cis-Retinol + NAD+ <=> 11-cis-Retinal + NADH + H+ (R03048, EC 1.1.1.315, 1.1.1.-). Catalysed by 11-cis-retinol dehydrogenase / 3alpha-hydroxysteroid dehydrogenase: rdh5 (101069778); retinol dehydrogenase 10: 101079993.
- 11-cis-Retinol => 11-cis-Retinyl palmitate. Palmitoyl-CoA + 11-cis-Retinol <=> CoA + 11-cis-Retinyl palmitate (R08381, EC 2.3.1.76). Catalysed by diacylglycerol O-acyltransferase 1: dgat1b (101072465), dgat1a (101079602).
- 11-cis-Retinol => 11-cis-Retinyl palmitate. Palmitoylphosphatidylcholine + 11-cis-Retinol <=> 11-cis-Retinyl palmitate + 2-Acyl-sn-glycero-3-phosphocholine (R08389, EC 2.3.1.135). Catalysed by phosphatidylcholine-retinol O-acyltransferase: 101076520, lrata (101076751).
- 11-cis-Retinal <=> 11-cis-Retinol. 11-cis-Retinol + NADP+ <=> 11-cis-Retinal + NADPH + H+ (R08380, EC 1.1.1.-). Catalysed by retinol dehydrogenase 10: 101079993.
- 9-cis-Retinol <=> 9-cis-Retinal. 9-cis-Retinol + NAD+ <=> 9-cis-Retinal + NADH + H+ (R08382, EC 1.1.1.315). Catalysed by 11-cis-retinol dehydrogenase / 3alpha-hydroxysteroid dehydrogenase: rdh5.
- 9-cis-Retinal => 9-cis-Retinoic acid. 9-cis-Retinal + Oxygen + H2O <=> 9-cis-Retinoic acid + Hydrogen peroxide (R08384, EC 1.2.3.1). Catalysed by aldehyde oxidase: aox6.
- 9-cis-Retinal => 9-cis-Retinoic acid. 9-cis-Retinal + NAD+ + H2O <=> 9-cis-Retinoic acid + NADH + H+ (R08385, EC 1.2.1.36). Catalysed by retinal dehydrogenase: raldh3, aldh1a3, aldh1a2.
- 9-cis-Retinol <=> 9-cis-Retinal. 9-cis-Retinol + NADP+ <=> 9-cis-Retinal + NADPH + H+ (R08383, EC 1.1.1.-). Catalysed by retinol dehydrogenase 12: rdh12 (101071170), 101073746, 101073971, crdhl (101078532), rdh12l (101079748).
- Retinol <=> Retinal. Retinol + NAD+ <=> Retinal + NADH + H+ (R02124, EC 1.1.1.1, 1.1.1.105). Catalysed by S-(hydroxymethyl)glutathione dehydrogenase / alcohol dehydrogenase: 101064925, 101069641, 101078894, 101080063, 115247850, 115247913, 115248527, 115248537; all-trans-retinol dehydrogenase (NAD+): sdr16c5 (101062133); dehydrogenase/reductase SDR family member 7C: dhrs7cb (101078964).
- Retinol => Retinyl ester. Acyl-CoA + Retinol <=> CoA + Retinyl ester (R02366, EC 2.3.1.76). Catalysed by diacylglycerol O-acyltransferase 1: dgat1b, dgat1a.
- Retinyl ester => Retinol. Retinyl palmitate + H2O <=> Retinol + Hexadecanoic acid (R02368, EC 3.1.1.-). Catalysed by patatin-like phospholipase domain-containing protein 4: pnpla4 (101066753), 115246421.
- Retinol <=> Retinyl palmitate. Palmitoyl-CoA + Retinol <=> CoA + Retinyl palmitate (R02367, EC 2.3.1.76). Catalysed by diacylglycerol O-acyltransferase 1: dgat1b, dgat1a.
- Retinol => all-trans-13,14-Dihydroretinol. all-trans-13,14-Dihydroretinol + Acceptor <=> Retinol + Reduced acceptor (R07163, EC 1.3.99.23). Catalysed by all-trans-retinol 13,14-reductase: 101062884, 101065125, retsat.2 (101078075).
- Retinol <=> Retinal. Retinol + NADP+ <=> Retinal + NADPH + H+ (R08379, EC 1.1.1.300, 1.1.1.-). Catalysed by short-chain dehydrogenase/reductase 3: dhrs3b (101064046); retinol dehydrogenase 10: 101079993; retinol dehydrogenase 12: rdh12, 101073746, 101073971, crdhl, rdh12l; retinol dehydrogenase 13: rdh13 (101069118).
- Retinol => Retinyl ester. Phosphatidylcholine + Retinol <=> 2-Acyl-sn-glycero-3-phosphocholine + Retinyl ester (R08387, EC 2.3.1.135). Catalysed by phosphatidylcholine-retinol O-acyltransferase: 101076520, lrata.
- Retinyl ester => 11-cis-Retinol. Retinyl ester + H2O <=> 11-cis-Retinol + Fatty acid (R08388, EC 3.1.1.64). Catalysed by retinoid isomerohydrolase / lutein isomerase: 101062285, rpe65a (101065379).
- Retinol => all-trans-3,4-Didehydroretinol. Retinol + 2 Reduced adrenal ferredoxin + 2 H+ + Oxygen <=> all-trans-3,4-Didehydroretinol + 2 Oxidized adrenal ferredoxin + 2 H2O (R11952, EC 1.14.19.53). Catalysed by all-trans-retinol 3,4-desaturase: cyp27c1 (101074060).
